RNA processing > RNA 3'-end processing > mRNA polyadenylation > Cleavage Factor I (CF-Im) complex
Quercus lobata, MapMan bin assignment (PLAZA 5.0)

Identifier: 16.3.1.4
Parent bin: RNA processing > RNA 3'-end processing > mRNA polyadenylation
Child terms with annotated genes: RNA processing > RNA 3'-end processing > mRNA polyadenylation > Cleavage Factor I (CF-Im) complex > component CPFS5/CFIm25 (2); RNA processing > RNA 3'-end processing > mRNA polyadenylation > Cleavage Factor I (CF-Im) complex > component CPFS6/CFIm68 (2)

RNA processing > RNA 3'-end processing > mRNA polyadenylation > Cleavage Factor I (CF-Im) complex > component CPFS5/CFIm25 (2):
LOC115961032, QL02p061823

RNA processing > RNA 3'-end processing > mRNA polyadenylation > Cleavage Factor I (CF-Im) complex > component CPFS6/CFIm68 (2):
LOC115955359, QL03p056073
